RNA processing > organelle machinery > RNA modification > C-to-U RNA editing > PPR-type RNA editing factor activities > RNA editing factor (OTP87)
Davidia involucrata, MapMan bin assignment (PLAZA 5.0)

Identifier: 16.11.3.3.4.28
Parent bin: RNA processing > organelle machinery > RNA modification > C-to-U RNA editing > PPR-type RNA editing factor activities

Genes assigned to this bin (1):
- Dinv38704
